A KEGG organism pathway
Organism: Auritidibacter ignavus (Prokaryotes > Bacteria > Actinomycetota > Auritidibacter)
Derived from the reference map by orthology, which does not show that the pathway is active here.
Only part of this genome's gene assignments is listed here.

[Reaction sequence 1]
1) UDP-N-acetyl-alpha-D-glucosamine <=> UDP-N-acetyl-D-mannosamine (R00420, EC 5.1.3.14). Catalysed by UDP-N-acetylglucosamine 2-epimerase (non-hydrolysing): wecB (QDX25_01445).
2) UDP-N-acetyl-D-mannosamine => UDP-N-acetyl-D-mannosaminouronate. UDP-N-acetyl-D-mannosamine + 2 NAD+ + H2O <=> UDP-N-acetyl-D-mannosaminouronate + 2 NADH + 2 H+ (R03317, EC 1.1.1.336). Catalysed by UDP-N-acetyl-D-mannosaminuronic acid dehydrogenase: wecC (QDX25_01410).

[Further reactions]
* UDP-glucose => UDP-glucuronate. UDP-glucose + H2O + 2 NAD+ <=> UDP-glucuronate + 2 NADH + 2 H+ (R00286, EC 1.1.1.22). Catalysed by UDPglucose 6-dehydrogenase: QDX25_08510.
* D-Mannose 1-phosphate <=> GDP-mannose. GTP + D-Mannose 1-phosphate <=> Diphosphate + GDP-mannose (R00885, EC 2.7.7.13). Catalysed by mannose-1-phosphate guanylyltransferase: QDX25_06320.
* D-Glucose 1-phosphate <=> UDP-glucose. UTP + D-Glucose 1-phosphate <=> Diphosphate + UDP-glucose (R00289, EC 2.7.7.9). Catalysed by UTP--glucose-1-phosphate uridylyltransferase: QDX25_08505.
* N-Acetyl-alpha-D-glucosamine 1-phosphate => UDP-N-acetyl-alpha-D-glucosamine. UTP + N-Acetyl-alpha-D-glucosamine 1-phosphate <=> Diphosphate + UDP-N-acetyl-alpha-D-glucosamine (R00416, EC 2.7.7.23). Catalysed by bifunctional UDP-N-acetylglucosamine pyrophosphorylase / glucosamine-1-phosphate N-acetyltransferase: glmU (QDX25_05685).

This pathway is O-Antigen nucleotide sugar biosynthesis - Auritidibacter ignavus.
KEGG pathway aig00541
Class: Metabolism > Glycan biosynthesis and metabolism

[Modules complete in this genome]
* UDP-ManNAcA biosynthesis, UDP-GlcNAc => UDP-ManNAcA (M01014)
